Pyridoxal 5'-phosphate biosynthesis in Nocardia neocaledoniensis

Class: Cofactor biosynthesis. Proteins placed by automatic annotation (unreviewed entries).

Member: pyridoxal 5'-phosphate synthase (glutamine hydrolyzing) (EC 4.3.3.6). Genes: pdxS (DFR69_101386, A0A317P0Q8)
  aldehydo-D-ribose 5-phosphate + D-glyceraldehyde 3-phosphate + L-glutamine = pyridoxal 5'-phosphate + L-glutamate + phosphate + 3 H2O + H(+) [RHEA:31507]
Member: pyridoxal 5'-phosphate synthase (glutamine hydrolyzing) (EC 4.3.3.6); glutaminase (EC 3.5.1.2). Genes: pdxT (DFR69_101379, A0A317P1F4)
  aldehydo-D-ribose 5-phosphate + D-glyceraldehyde 3-phosphate + L-glutamine = pyridoxal 5'-phosphate + L-glutamate + phosphate + 3 H2O + H(+) [RHEA:31507]
  L-glutamine + H2O = L-glutamate + NH4(+) [RHEA:15889]
